Pathway: Nitrogen metabolism - Hahella aquimaris
KEGG pathway hahh00910
Organism: Hahella aquimaris (Prokaryotes > Bacteria > other Gammaproteobacteria > Hahella)
Projected from a reference pathway through KEGG orthologs, so not all of it need apply to this organism.
Class: Metabolism > Energy metabolism

[Denitrification, nitrate => nitrogen (module M00529, complete in this genome)]
1. Nitrate <=> Nitrite. Nitrite + Acceptor + H2O <=> Nitrate + Reduced acceptor (R00798, EC 1.7.99.-). Catalysed by nitrate reductase / nitrite oxidoreductase, alpha subunit: O5O45_07540; nitrate reductase / nitrite oxidoreductase, beta subunit: narH (O5O45_07545); assimilatory nitrate reductase catalytic subunit: O5O45_31070; nitrate reductase gamma subunit: narI (O5O45_07555).
2. Nitrite => Nitric oxide. Nitric oxide + H2O + Ferricytochrome c <=> Nitrite + Ferrocytochrome c + H+ (R00783, EC 1.7.2.1). Catalysed by nitrite reductase (NO-forming) / hydroxylamine reductase: O5O45_15165. Alternatively: Nitric oxide + H2O + Oxidized azurin <=> Nitrite + Reduced azurin + H+ (R00785, EC 1.7.2.1). Catalysed by nitrite reductase (NO-forming) / hydroxylamine reductase: O5O45_15165.
3. Nitric oxide => Nitrous oxide. 2 Nitric oxide + 2 Ferrocytochrome c + 2 H+ <=> Nitrous oxide + 2 Ferricytochrome c + H2O (R00294, EC 1.7.2.5). Catalysed by nitric oxide reductase subunit C: O5O45_15145; nitric oxide reductase subunit B: O5O45_15140, O5O45_22525.
4. Nitrous oxide => Nitrogen. Nitrogen + 2 Ferricytochrome c + H2O <=> Nitrous oxide + 2 Ferrocytochrome c + 2 H+ (R02804, EC 1.7.2.4). Catalysed by nitrous-oxide reductase: nosZ (O5O45_10315).

[Assimilatory nitrate reduction, nitrate => ammonia (module M00531, complete in this genome)]
1. Nitrate <=> Nitrite. Reaction R00798 (O5O45_07540, narH, O5O45_31070, narI), as in step 1 of module M00529.
2. Nitrite => Ammonia. Ammonia + 3 NAD+ + 2 H2O <=> Nitrite + 3 NADH + 3 H+ (R00787, EC 1.7.1.4). Catalysed by nitrite reductase [NAD(P)H] small subunit: nirD (O5O45_31075); nitrite reductase [NAD(P)H] large subunit: nirB (O5O45_31080). Alternatively: Ammonia + 3 NADP+ + 2 H2O <=> Nitrite + 3 NADPH + 3 H+ (R00789, EC 1.7.1.4). Catalysed by nitrite reductase [NAD(P)H] small subunit: nirD; nitrite reductase [NAD(P)H] large subunit: nirB.

[Further reactions]
* Nitrate => Nitrite. Nitrate + Hydroquinone <=> Nitrite + Quinone + H2O (R09497, EC 1.7.5.1). Catalysed by nitrate reductase / nitrite oxidoreductase, alpha subunit: O5O45_07540; nitrate reductase / nitrite oxidoreductase, beta subunit: narH; nitrate reductase gamma subunit: narI.
* Carbamoyl phosphate => Carbamate. ATP + Carbamate <=> ADP + Carbamoyl phosphate (R01395, EC 2.7.2.2). Catalysed by carbamate kinase: arcC (O5O45_00615).
* Ammonia => L-Glutamine. ATP + L-Glutamate + Ammonia <=> ADP + Orthophosphate + L-Glutamine (R00253, EC 6.3.1.2). Catalysed by glutamine synthetase: glnA (O5O45_21110), O5O45_22455, O5O45_28670.
* L-Glutamate <=> Ammonia. L-Glutamate + NAD+ + H2O <=> 2-Oxoglutarate + Ammonia + NADH + H+ (R00243, EC 1.4.1.2). Catalysed by glutamate dehydrogenase: O5O45_03845.
* L-Glutamate <=> Ammonia. L-Glutamate + NADP+ + H2O <=> 2-Oxoglutarate + Ammonia + NADPH + H+ (R00248, EC 1.4.1.13). Catalysed by glutamate synthase (NADPH) large chain: gltB (O5O45_30330); glutamate synthase (NADPH) small chain: O5O45_30335.
* L-Glutamine => L-Glutamate. 2 L-Glutamate + NADP+ <=> L-Glutamine + 2-Oxoglutarate + NADPH + H+ (R00114, EC 1.4.1.13). Catalysed by glutamate synthase (NADPH) large chain: gltB; glutamate synthase (NADPH) small chain: O5O45_30335.
* CO2 => HCO3-. HCO3- + H+ <=> CO2 + H2O (R10092, EC 4.2.1.1). Catalysed by carbonic anhydrase: can (O5O45_03255), O5O45_13835; carbonic anhydrase: O5O45_22110.
* Hydroxylamine => Ammonia. Ammonia + NAD+ + H2O <=> Hydroxylamine + NADH + H+ (R00143, EC 1.7.99.1). Catalysed by nitrite reductase (NO-forming) / hydroxylamine reductase: O5O45_15165.
* Nitrile => Ammonia. Nitrile + 2 H2O <=> Carboxylate + Ammonia (R00540, EC 3.5.5.1). Catalysed by nitrilase: O5O45_04805.

[Other genes on the map]
* O5O45_31085: NarK family nitrate/nitrite MFS transporter [K02575]
* O5O45_07505: antiporter [K02575]
* O5O45_07590: NarK family nitrate/nitrite MFS transporter [K02575]
* O5O45_07595: MFS transporter [K02575]
* O5O45_27125: CmpA/NrtA family ABC transporter substrate-binding protein [K15576]
* O5O45_27130: ABC transporter permease [K15577]
* O5O45_27135: ABC transporter ATP-binding protein [K15578; EC 7.3.2.4]

[Modules complete in this genome]
* Denitrification, nitrate => nitrogen (M00529)
* Assimilatory nitrate reduction, nitrate => ammonia (M00531)
